Organism: Cenchrus purpureus
Source: MapMan bin assignment (PLAZA 5.0)

Genes assigned to this bin (2):
- GWHGAORA008079
- GWHGAORA047679

MapMan bin: Cell cycle organisation > germline development > gamete fusion > gamete adhesion factor (GEX2)
Identifier: 13.7.2.3
Parent bin: Cell cycle organisation > germline development > gamete fusion
